D-tagatose 6-phosphate degradation in Melghirimyces profundicolus

Class: Carbohydrate metabolism. Proteins placed by automatic annotation (unreviewed entries).

Sub-pathway: D-glyceraldehyde 3-phosphate and glycerone phosphate from D-tagatose 6-phosphate
Step 1 of 2: tagatose-6-phosphate kinase (EC 2.7.1.144). Genes: C8P63_101129 (A0A2T6C9B7)
  D-tagatofuranose 6-phosphate + ATP = D-tagatofuranose 1,6-bisphosphate + ADP + H(+) [RHEA:12420]
